Lipoprotein biosynthesis (signal peptide cleavage) in Falsiroseomonas stagni DSM 19981

Class: Protein modification. Proteins placed by automatic annotation (unreviewed entries).

Other members. Genes: lspA (SAMN02745775_11314, A0A1I4DXD0)
